Pathway: Glycine, serine and threonine metabolism - Capnocytophaga canimorsus
KEGG pathway ccm00260
Organism: Capnocytophaga canimorsus (Prokaryotes > Bacteria > Bacteroidota > Capnocytophaga)
Derived from the reference map by orthology, which does not show that the pathway is active here.
Class: Metabolism > Amino acid metabolism

Glycine cleavage system (module M00621, complete in this genome):
1) Glycine + Lipoylprotein <=> [Protein]-S8-aminomethyldihydrolipoyllysine + CO2 (R03425, EC 1.4.4.2). Catalysed by glycine cleavage system P protein (glycine dehydrogenase): Ccan_15960.
2) [Protein]-S8-aminomethyldihydrolipoyllysine + Tetrahydrofolate <=> Dihydrolipoylprotein + 5,10-Methylenetetrahydrofolate + Ammonia (R04125, EC 2.1.2.10). Catalysed by glycine cleavage system T protein (aminomethyltransferase): Ccan_00710.
3) Dihydrolipoylprotein => Lipoylprotein. Dihydrolipoylprotein + NAD+ <=> Lipoylprotein + NADH + H+ (R03815, EC 1.8.1.4). Catalysed by dihydrolipoyl dehydrogenase: Ccan_05180, Ccan_08480.
4) From the substrate of step 2: Glycine + Tetrahydrofolate => Ammonia + 5,10-Methylenetetrahydrofolate. Glycine + Tetrahydrofolate + NAD+ <=> 5,10-Methylenetetrahydrofolate + Ammonia + CO2 + NADH + H+ (R01221, EC 1.4.1.27). Catalysed by glycine cleavage system P protein (glycine dehydrogenase): Ccan_15960; dihydrolipoyl dehydrogenase: Ccan_05180, Ccan_08480; glycine cleavage system T protein (aminomethyltransferase): Ccan_00710; glycine cleavage system H protein: Ccan_02030.

Threonine biosynthesis, aspartate => homoserine => threonine (module M00018, partly present):
1) L-Aspartate => 4-Phospho-L-aspartate. ATP + L-Aspartate <=> ADP + 4-Phospho-L-aspartate (R00480, EC 2.7.2.4). Catalysed by aspartate kinase: Ccan_13560; bifunctional aspartokinase / homoserine dehydrogenase 1: Ccan_19520.
2) 4-Phospho-L-aspartate => L-Aspartate 4-semialdehyde. L-Aspartate 4-semialdehyde + Orthophosphate + NADP+ <=> 4-Phospho-L-aspartate + NADPH + H+ (R02291, EC 1.2.1.11). Catalysed by aspartate-semialdehyde dehydrogenase: Ccan_04720.
3) L-Aspartate 4-semialdehyde <=> L-Homoserine. L-Homoserine + NAD+ <=> L-Aspartate 4-semialdehyde + NADH + H+ (R01773, EC 1.1.1.3). Catalysed by bifunctional aspartokinase / homoserine dehydrogenase 1: Ccan_19520. Alternatively: L-Homoserine + NADP+ <=> L-Aspartate 4-semialdehyde + NADPH + H+ (R01775, EC 1.1.1.3). Catalysed by bifunctional aspartokinase / homoserine dehydrogenase 1: Ccan_19520.
4) L-Homoserine => O-Phospho-L-homoserine. Reaction R01771. No gene is listed for this step.
5) O-Phospho-L-homoserine => L-Threonine. Reaction R01466. No gene is listed for this step.

Serine biosynthesis, glycerate-3P => serine (module M00020, partly present):
1) 3-Phospho-D-glycerate <=> 3-Phosphonooxypyruvate. 3-Phospho-D-glycerate + NAD+ <=> 3-Phosphonooxypyruvate + NADH + H+ (R01513, EC 1.1.1.95). Catalysed by D-3-phosphoglycerate dehydrogenase / 2-oxoglutarate reductase: Ccan_00570, Ccan_01990.
2) 3-Phosphonooxypyruvate <=> O-Phospho-L-serine. O-Phospho-L-serine + 2-Oxoglutarate <=> 3-Phosphonooxypyruvate + L-Glutamate (R04173, EC 2.6.1.52). Catalysed by phosphoserine aminotransferase: Ccan_01980.
3) O-Phospho-L-serine => L-Serine. Reaction R00582. No gene is listed for this step.

Further reactions:
Glycine <=> L-Serine. 5,10-Methylenetetrahydrofolate + Glycine + H2O <=> Tetrahydrofolate + L-Serine (R00945, EC 2.1.2.1). Catalysed by glycine hydroxymethyltransferase: Ccan_11040.
L-Serine => Pyruvate. L-Serine <=> Pyruvate + Ammonia (R00220, EC 4.3.1.17, 4.3.1.19). Catalysed by L-serine dehydratase: Ccan_05320; threonine dehydratase: Ccan_05960.
L-Serine + L-Homocysteine => L-Cystathionine. L-Serine + L-Homocysteine <=> L-Cystathionine + H2O (R01290, EC 4.2.1.22). Catalysed by cystathionine beta-synthase: Ccan_10000.
Glycine <=> L-2-Amino-3-oxobutanoic acid. Acetyl-CoA + Glycine <=> CoA + L-2-Amino-3-oxobutanoic acid (R00371, EC 2.3.1.29). Catalysed by glycine C-acetyltransferase: Ccan_02910, Ccan_10020.
L-Threonine => 2-Oxobutanoate. L-Threonine <=> 2-Oxobutanoate + Ammonia (R00996, EC 4.3.1.19). Catalysed by threonine dehydratase: Ccan_05960.
L-Serine => L-Cysteine. L-Serine + Hydrogen sulfide <=> L-Cysteine + H2O (R00891, EC 4.2.1.22). Catalysed by cystathionine beta-synthase: Ccan_10000.
L-Serine => Phosphatidylserine. CDP-diacylglycerol + L-Serine <=> CMP + Phosphatidylserine (R01800, EC 2.7.8.8). Catalysed by CDP-diacylglycerol---serine O-phosphatidyltransferase: Ccan_09710.
L-Serine => L-Tryptophan. L-Serine + Indoleglycerol phosphate <=> L-Tryptophan + D-Glyceraldehyde 3-phosphate + H2O (R02722, EC 4.2.1.20). Catalysed by tryptophan synthase beta chain: Ccan_13530.
2-Phospho-D-glycerate <=> 3-Phospho-D-glycerate (R01518, EC 5.4.2.11). Catalysed by 2,3-bisphosphoglycerate-dependent phosphoglycerate mutase: Ccan_14900.

Modules complete in this genome:
Glycine cleavage system (M00621)
